One subsystem of AGORA2 Bacteroides thetaiotaomicron 7330, a genome-scale metabolic model of Bacteroides thetaiotaomicron 7330, version 2.01: 19 reactions and 18 genes.

1. 5-deoxyadenosine nuclosidase
   5-Deoxyadenosine + H2O -> 5-deoxyribose + Adenine  (cytosol)

2. acetylglutamate kinase, EC 2.7.2.8
   N-acetyl-L-glutamate(2-) + ATP -> N-acetyl-L-gamma-glutamyl phosphate(3-) + ADP  (cytosol)
   Genes: Bacteroides_thetaiotaomicron_7330__.RAST.CDS.5052

3. N-acetylornithine carbamoyltransferase, EC 2.1.3.9
   N(2)-acetyl-L-ornithine + Carbamoyl phosphate -> N-Acetyl-L-citrulline + phosphate  (cytosol)
   Genes: Bacteroides_thetaiotaomicron_7330__.RAST.CDS.4713

4. acetylornithine transaminase, EC 2.6.1.11
   N(2)-acetyl-L-ornithine + 2-Oxoglutarate <-> 2-acetamido-5-oxopentanoate + L-glutamate  (cytosol)
   Genes: Bacteroides_thetaiotaomicron_7330__.RAST.CDS.4667

5. glutamate 5-kinase, EC 2.7.2.11
   ATP + L-glutamate -> ADP + L-Glutamate 5-phosphate  (cytosol)
   Genes: Bacteroides_thetaiotaomicron_7330__.RAST.CDS.4711

6. Glutamate-5-semialdehyde dehydrogenase, reversible, EC 1.2.1.41
   L-Glutamate 5-phosphate + H+ + NADPH <-> L-Glutamate 5-semialdehyde + NADP+ + phosphate  (cytosol)
   Genes: Bacteroides_thetaiotaomicron_7330__.RAST.CDS.4712

7. Adenosylmethionine Decarboxylase, EC 4.1.1.50
   S-Adenosyl-L-methionine + H+ -> S-Adenosylmethioninamine + CO2  (cytosol)

8. amidase, EC 3.5.1.4
   4-Guanidinobutanamide + H2O -> 4-Guanidinobutanoate + Ammonium  (cytosol)
   Genes: Bacteroides_thetaiotaomicron_7330__.RAST.CDS.2584

9. amidase, EC 3.5.1.4
   H2O + 2-Phenylacetamide -> Ammonium + phenylacetate  (cytosol)
   Genes: Bacteroides_thetaiotaomicron_7330__.RAST.CDS.2584

10. amidase, EC 3.5.1.4
   Acetamide + H2O -> Acetate + Ammonium  (cytosol)
   Genes: Bacteroides_thetaiotaomicron_7330__.RAST.CDS.2584

11. amidase, EC 3.5.1.4
   Acrylamide + H2O -> acrylate + Ammonium  (cytosol)
   Genes: Bacteroides_thetaiotaomicron_7330__.RAST.CDS.2584

12. arginine decarboxylase, EC 4.1.1.19
   L-arginine + H+ -> agmatinium(2+) + CO2  (cytosol)
   Genes: Bacteroides_thetaiotaomicron_7330__.RAST.CDS.5053

13. Agmantine deiminase, EC 3.5.3.12
   agmatinium(2+) + H2O -> N-Carbamoylputrescine + Ammonium  (cytosol)
   Genes: Bacteroides_thetaiotaomicron_7330__.RAST.CDS.2585

14. agmatinase, EC 3.5.3.11
   agmatinium(2+) + H2O -> Putrescine + Urea  (cytosol)

15. L-Erythro-4-Hydroxyglutamate:2-Oxoglutarate Aminotransferase, EC 2.6.1.1
   2-Oxoglutarate + erythro-4-hydroxy-L-glutamate(1-) -> 4-hydroxy-2-oxoglutarate(2-) + L-glutamate  (cytosol)
   Genes: Bacteroides_thetaiotaomicron_7330__.RAST.CDS.2330 or Bacteroides_thetaiotaomicron_7330__.RAST.CDS.534 or Bacteroides_thetaiotaomicron_7330__.RAST.CDS.1800 or Bacteroides_thetaiotaomicron_7330__.RAST.CDS.5071 or Bacteroides_thetaiotaomicron_7330__.RAST.CDS.2773 or Bacteroides_thetaiotaomicron_7330__.RAST.CDS.678

16. 2-dehydro-3-deoxy-phosphogluconate aldolase, EC 4.1.2.14
   4-hydroxy-2-oxoglutarate(2-) <-> glyoxylate + Pyruvate  (cytosol)
   Genes: Bacteroides_thetaiotaomicron_7330__.RAST.CDS.2054 and Bacteroides_thetaiotaomicron_7330__.RAST.CDS.2054

17. methylthioadenosine nucleosidase, EC 3.2.2.16
   5-Methylthioadenosine + H2O -> 5-Methylthio-D-ribose + Adenine  (cytosol)
   Genes: Bacteroides_thetaiotaomicron_7330__.RAST.CDS.3748 and Bacteroides_thetaiotaomicron_7330__.RAST.CDS.3748

18. L-ProlineNADP+ 5-oxidoreductase, EC 1.5.1.2
   NADP+ + L-proline <-> 1-Pyrroline-5-carboxylate + 2 H+ + NADPH  (cytosol)
   Genes: Bacteroides_thetaiotaomicron_7330__.RAST.CDS.4668 or Bacteroides_thetaiotaomicron_7330__.RAST.CDS.1136

19. L-ProlineNAD+ 5-Oxidoreductase, EC 1.5.1.2, 1.5.99.8
   NAD+ + L-proline -> 1-Pyrroline-5-carboxylate + 2 H+ + NADH  (cytosol)
   Genes: Bacteroides_thetaiotaomicron_7330__.RAST.CDS.4668 or Bacteroides_thetaiotaomicron_7330__.RAST.CDS.1136

Genes: Bacteroides_thetaiotaomicron_7330__.RAST.CDS.5052, Bacteroides_thetaiotaomicron_7330__.RAST.CDS.4713, Bacteroides_thetaiotaomicron_7330__.RAST.CDS.4667, Bacteroides_thetaiotaomicron_7330__.RAST.CDS.2585, Bacteroides_thetaiotaomicron_7330__.RAST.CDS.2584, Bacteroides_thetaiotaomicron_7330__.RAST.CDS.5053, Bacteroides_thetaiotaomicron_7330__.RAST.CDS.2054, Bacteroides_thetaiotaomicron_7330__.RAST.CDS.2330, Bacteroides_thetaiotaomicron_7330__.RAST.CDS.534, Bacteroides_thetaiotaomicron_7330__.RAST.CDS.1800, Bacteroides_thetaiotaomicron_7330__.RAST.CDS.5071, Bacteroides_thetaiotaomicron_7330__.RAST.CDS.2773, Bacteroides_thetaiotaomicron_7330__.RAST.CDS.678, Bacteroides_thetaiotaomicron_7330__.RAST.CDS.4712, Bacteroides_thetaiotaomicron_7330__.RAST.CDS.4711, Bacteroides_thetaiotaomicron_7330__.RAST.CDS.3748, Bacteroides_thetaiotaomicron_7330__.RAST.CDS.4668, Bacteroides_thetaiotaomicron_7330__.RAST.CDS.1136

Subsystem: Arginine and proline metabolism